One subsystem of EMBL GEMs Brevibacterium mcbrellneri ATCC 49030, a genome-scale metabolic model of Brevibacterium mcbrellneri ATCC 49030: 12 reactions and 8 genes.
The model file names no subsystems; reactions are grouped by the subsystem or pathway that their identifiers have in BiGG, VMH, KEGG or MetaCyc, so a group may be only a fragment of its pathway.

reaction | equation | compartment | EC | gene rule | PMID
Homoserine O trans acetylase | Acetyl-CoA + L-Homoserine ⇌ Coenzyme A + O Acetyl L homoserine | cytosol | 2.3.1.31 | WP_005884648.1 | -
Metb1 | L-Cysteine + O Acetyl L homoserine → Acetate + L-Cystathionine + H+ | cytosol | 2.5.1.48 | - | -
Cystathionine b-lyase | L-Cystathionine + H2O → L-Homocysteine + Ammonium + Pyruvate | cytosol | 4.4.1.8 | WP_005882748.1 or WP_005884385.1 | -
Adenosylhomocysteinase | S-Adenosyl-L-homocysteine + H2O ⇌ Adenosine + L-Homocysteine | cytosol | 3.3.1.1 | - | -
Homocysteine S-methyltransferase | S-Adenosyl-L-methionine + L-Homocysteine → S-Adenosyl-L-homocysteine + H+ + L-Methionine | cytosol | 2.1.1.10 | WP_005884074.1 | -
Cytosine 5 methyltransferase | S-Adenosyl-L-methionine + Cytosine ⇌ S-Adenosyl-L-homocysteine + H+ + 5-Methylcytosine | cytosol | 2.1.1.37 | - | -
Methionine adenosyltransferase | ATP + H2O + L-Methionine → S-Adenosyl-L-methionine + Phosphate + Diphosphate | cytosol | 2.5.1.6 | WP_005885162.1 | -
Methionine oxidation (spontaneous) | Hydrogen peroxide + L-Methionine → H2O + L-Methionine Sulfoxide | cytosol | - | none (spontaneous) | -
L-methionine-S-oxide reductase | L-Methionine Sulfoxide + Reduced thioredoxin → H2O + L-Methionine + Oxidized thioredoxin | cytosol | 1.8.4.14 | WP_005883980.1 or (WP_005881703.1 and WP_005883980.1) | -
Methionine oxidation 2 (spontaneous) | Hydrogen peroxide + L-Methionine → H2O + L-methionine-R-sulfoxide | cytosol | - | none (spontaneous) | -
L-methionine-R-sulfoxide reductase | L-methionine-R-sulfoxide + Reduced thioredoxin → H2O + L-Methionine + Oxidized thioredoxin | cytosol | 1.8.4.14 | WP_005882446.1 or WP_005883980.1 | -
METS | 5-Methyltetrahydrofolate + L-Homocysteine → L-Methionine + 5,6,7,8-Tetrahydrofolate | cytosol | 2.1.1.13 | - | -

Genes: WP_005882748.1, WP_005884385.1, WP_005884074.1, WP_005884648.1, WP_005885162.1, WP_005883980.1, WP_005881703.1, WP_005882446.1

Subsystem: Methionine Metabolism